Menaquinone biosynthesis in Magnetospira QH-2

Genome GCF_000968135.1 (Alphaproteobacteria); 5 of 12 orthologous groups present.

- MenH, 2-succinyl-6-hydroxy-2,4-cyclohexadiene-1-carboxylate synthase (COG0596; EC 4.2.99.20): MGMAQ_RS00420 (WP_046019968.1, 265 aa), MGMAQ_RS07455 (WP_046021039.1, 285 aa), MGMAQ_RS11460 (WP_046021643.1, 257 aa), MGMAQ_RS11835 (WP_046021695.1, 297 aa), MGMAQ_RS14700 (WP_046022136.1, 299 aa)
  5-enolpyruvoyl-6-hydroxy-2-succinyl-cyclohex-3-ene-1-carboxylate = (1R,6R)-6-hydroxy-2-succinyl-cyclohexa-2,4-diene-1-carboxylate + pyruvate
- MenE/FadK, O-succinylbenzoic acid-CoA ligase (COG0318; EC 6.2.1.26): MGMAQ_RS04570 (WP_046020614.1, 529 aa), MGMAQ_RS04780 (WP_052716126.1, 1985 aa), MGMAQ_RS05470 (WP_046020749.1, 525 aa), MGMAQ_RS06315 (WP_252508688.1, 572 aa), MGMAQ_RS08150 (WP_082085338.1, 794 aa), MGMAQ_RS17780 (WP_052716525.1, 453 aa)
  2-succinylbenzoate + ATP + CoA = 2-succinylbenzoyl-CoA + AMP + diphosphate
- FadM, 1,4-dihydroxy-2-naphthoyl-CoA hydrolase (COG0824; EC 3.1.2.28): MGMAQ_RS06655 (WP_046020931.1, 148 aa)
  1,4-dihydroxy-2-naphthoyl-CoA + H2O = 1,4-dihydroxy-2-naphthoate + CoA + H(+)
- MenA, 1,4-dihydroxy-2-naphthoate polyprenyltransferase (COG1575; EC 2.5.1.74): MGMAQ_RS05760 (WP_046020794.1, 305 aa)
  an all-trans-polyprenyl diphosphate + 1,4-dihydroxy-2-naphthoate + H(+) = a 2-demethylmenaquinol + CO2 + diphosphate
- MtnN, Futalosine hydrolase (COG0775; EC 3.2.2.26): MGMAQ_RS07130 (WP_052716208.1, 227 aa)
  futalosine + H2O = dehypoxanthine futalosine + hypoxanthine
Not found in this genome: MenF (COG1169), MenD (COG1165), MenC (COG1441), MenB (COG0447), MqnA (COG1427), Add (COG1816), MqnD (COG2107)
